MapMan bin: RNA biosynthesis > RNA polymerase II-dependent transcription > transcription co-activation > MEDIATOR complex > head module > component MED18
Species: Glycine max
Database: MapMan bin assignment (PLAZA 5.0)
Identifier: 15.3.4.4.1.5
Parent bin: RNA biosynthesis > RNA polymerase II-dependent transcription > transcription co-activation > MEDIATOR complex > head module

Genes assigned to this bin (3):
- LOC100775237 (mediator of RNA polymerase II transcription subunit 18)
- LOC100500095 (uncharacterized LOC100500095)
- LOC100803031 (mediator of RNA polymerase II transcription subunit 18-like)
